MapMan bin: Clade-specific metabolism > Brassicaceae > glucosinolate biosynthesis > secondary modifications > benzoyl-CoA ligase (BZO1)
Species: Cardamine hirsuta
Database: MapMan bin assignment (PLAZA 5.0)
Identifier: 30.1.1.10.5
Parent bin: Clade-specific metabolism > Brassicaceae > glucosinolate biosynthesis > secondary modifications

Genes assigned to this bin (1):
- CARHR057750
